Organism: Oxalicibacterium flavum. Proteins placed by automatic annotation (unreviewed entries).

Other members. Genes: nirB-1 (GCM10007205_26800, A0A8J2UNV5)

Pathway: nitrate reduction (assimilation) (nitrogen metabolism) in Oxalicibacterium flavum.
